A KEGG organism pathway
Organism: Marinobacter shengliensis (Prokaryotes > Bacteria > other Gammaproteobacteria > Marinobacter)
Projected from a reference pathway through KEGG orthologs, so not all of it need apply to this organism.

[Reactions]
* Propenoyl-CoA <=> 3-Hydroxypropionyl-CoA. 3-Hydroxypropionyl-CoA <=> Propenoyl-CoA + H2O (R03045, EC 4.2.1.17). Catalysed by 3-hydroxyacyl-CoA dehydrogenase / enoyl-CoA hydratase / 3-hydroxybutyryl-CoA epimerase: MAALD49_24430; 3-hydroxyacyl-CoA dehydrogenase / enoyl-CoA hydratase / 3-hydroxybutyryl-CoA epimerase / enoyl-CoA isomerase: fadB (MAALD49_21920).
* 3-Oxopropanoate => Acetyl-CoA. 3-Oxopropanoate + CoA + NAD+ <=> Acetyl-CoA + CO2 + NADH + H+ (R00705, EC 1.2.1.18, 1.2.1.27). Catalysed by malonate-semialdehyde dehydrogenase (acetylating) / methylmalonate-semialdehyde dehydrogenase: MAALD49_12020.
* 3-Oxopropanoate => Acetyl-CoA. 3-Oxopropanoate + CoA + NADP+ <=> Acetyl-CoA + CO2 + NADPH + H+ (R00706, EC 1.2.1.18). Catalysed by malonate-semialdehyde dehydrogenase (acetylating) / methylmalonate-semialdehyde dehydrogenase: MAALD49_12020.
* beta-Alanine <=> 3-Oxopropanoate. beta-Alanine + 2-Oxoglutarate <=> 3-Oxopropanoate + L-Glutamate (R00908, EC 2.6.1.19). Catalysed by 4-aminobutyrate aminotransferase: gabT (MAALD49_10980); 4-aminobutyrate aminotransferase / (S)-3-amino-2-methylpropionate transaminase / 5-aminovalerate transaminase: gabT (MAALD49_00080).
* beta-Alanine => Pantothenate. ATP + (R)-Pantoate + beta-Alanine <=> AMP + Diphosphate + Pantothenate (R02473, EC 6.3.2.1). Catalysed by pantoate--beta-alanine ligase: panC (MAALD49_06440).
* L-Aspartate => beta-Alanine. L-Aspartate <=> beta-Alanine + CO2 (R00489, EC 4.1.1.15). Catalysed by glutamate decarboxylase: MAALD49_35650.
* Malonyl-CoA => Acetyl-CoA. Malonyl-CoA <=> Acetyl-CoA + CO2 (R00233, EC 4.1.1.9). Catalysed by malonyl-CoA decarboxylase: MAALD49_04010.
* 3-Aminopropanal => beta-Alanine. 3-Aminopropanal + NAD+ + H2O <=> beta-Alanine + NADH + H+ (R00904, EC 1.2.1.3). Catalysed by aldehyde dehydrogenase (NAD+): putA (MAALD49_20340).
* 4-Aminobutyraldehyde => 4-Aminobutanoate. 4-Aminobutyraldehyde + NAD+ + H2O <=> 4-Aminobutanoate + NADH + H+ (R02549, EC 1.2.1.3). Catalysed by aldehyde dehydrogenase (NAD+): putA.

The pathway described above: beta-Alanine metabolism - Marinobacter shengliensis
KEGG pathway mshe00410
Class: Metabolism > Metabolism of other amino acids
